A KEGG organism pathway
Organism: Leuconostoc mesenteroides subsp. mesenteroides ATCC 8293 (Prokaryotes > Bacteria > Bacilli > Leuconostoc)
The steps and any description are KEGG's general ones. This genome's genes are matched to them by orthology.

## Reaction sequence 1 (genes listed for only part of it)
(1) GTP => 2,5-Diamino-6-(5-phospho-D-ribosylamino)pyrimidin-4(3H)-one. GTP + 4 H2O <=> Formate + 2,5-Diamino-6-(5-phospho-D-ribosylamino)pyrimidin-4(3H)-one + 2 Orthophosphate (R00425, EC 3.5.4.25). Catalysed by 3,4-dihydroxy 2-butanone 4-phosphate synthase / GTP cyclohydrolase II: LEUM_0824.
(2) 2,5-Diamino-6-(5-phospho-D-ribosylamino)pyrimidin-4(3H)-one => 5-Amino-6-(5'-phosphoribosylamino)uracil. 2,5-Diamino-6-(5-phospho-D-ribosylamino)pyrimidin-4(3H)-one + H2O <=> 5-Amino-6-(5'-phosphoribosylamino)uracil + Ammonia (R03459, EC 3.5.4.26). Catalysed by diaminohydroxyphosphoribosylaminopyrimidine deaminase / 5-amino-6-(5-phosphoribosylamino)uracil reductase: LEUM_0822.
(3) 5-Amino-6-(5'-phosphoribosylamino)uracil => 5-Amino-6-(5'-phospho-D-ribitylamino)uracil. 5-Amino-6-(5'-phospho-D-ribitylamino)uracil + NADP+ <=> 5-Amino-6-(5'-phosphoribosylamino)uracil + NADPH + H+ (R03458, EC 1.1.1.193). Catalysed by diaminohydroxyphosphoribosylaminopyrimidine deaminase / 5-amino-6-(5-phosphoribosylamino)uracil reductase: LEUM_0822.
(4) 5-Amino-6-(5'-phospho-D-ribitylamino)uracil => 5-Amino-6-(1-D-ribitylamino)uracil. Reaction R07280. No gene is listed for this step.
(5) New starting compound: D-Ribulose 5-phosphate => L-3,4-Dihydroxybutan-2-one 4-phosphate. D-Ribulose 5-phosphate <=> L-3,4-Dihydroxybutan-2-one 4-phosphate + Formate (R07281, EC 4.1.99.12). Catalysed by 3,4-dihydroxy 2-butanone 4-phosphate synthase / GTP cyclohydrolase II: LEUM_0824.
(6) 5-Amino-6-(1-D-ribitylamino)uracil + L-3,4-Dihydroxybutan-2-one 4-phosphate => 6,7-Dimethyl-8-(D-ribityl)lumazine. 5-Amino-6-(1-D-ribitylamino)uracil + L-3,4-Dihydroxybutan-2-one 4-phosphate <=> 6,7-Dimethyl-8-(D-ribityl)lumazine + 2 H2O + Orthophosphate (R04457, EC 2.5.1.78). Catalysed by 6,7-dimethyl-8-ribityllumazine synthase: LEUM_0825.
(7) 6,7-Dimethyl-8-(D-ribityl)lumazine => Riboflavin. 2 6,7-Dimethyl-8-(D-ribityl)lumazine <=> Riboflavin + 5-Amino-6-(1-D-ribitylamino)uracil (R00066, EC 2.5.1.9). Catalysed by riboflavin synthase: LEUM_0823.
(8) Riboflavin => FMN. ATP + Riboflavin <=> ADP + FMN (R00549, EC 2.7.1.26). Catalysed by riboflavin kinase / FMN adenylyltransferase: LEUM_1350.
(9) FMN => FAD. ATP + FMN <=> Diphosphate + FAD (R00161, EC 2.7.7.2). Catalysed by riboflavin kinase / FMN adenylyltransferase: LEUM_1350.

## Further reactions
  FMN => Reduced FMN. Reduced FMN + NAD+ <=> FMN + NADH + H+ (R05705, EC 1.5.1.39). Catalysed by FMN reductase [NAD(P)H]: LEUM_1770.
  FMN => Reduced FMN. Reduced FMN + NADP+ <=> FMN + NADPH + H+ (R05706, EC 1.5.1.39). Catalysed by FMN reductase [NAD(P)H]: LEUM_1770.
  Dimethylallyl diphosphate => Dimethylallyl phosphate. Dimethylallyl diphosphate + H2O <=> Dimethylallyl phosphate + Orthophosphate (R12896, EC 3.6.1.-). Catalysed by ADP-ribose diphosphatase: LEUM_0704.
  Prenol => Dimethylallyl phosphate. Prenol + ATP <=> Dimethylallyl phosphate + ADP (R12897, EC 2.7.1.-). Catalysed by hydroxyethylthiazole kinase: LEUM_0938, LEUM_0485.

## Compounds on the reference map, across all species
FAD; GTP; FMN; D-Ribulose 5-phosphate; Dimethylallyl diphosphate; Riboflavin; Ribitol; Reduced riboflavin; 5-Amino-6-(5'-phosphoribosylamino)uracil; 2,5-Diamino-6-(5-phospho-D-ribosylamino)pyrimidin-4(3H)-one; FADH2; Prenol; Lumichrome; Reduced FMN; Dimethylbenzimidazole; 6,7-Dimethyl-8-(D-ribityl)lumazine; 5-Amino-6-(5'-phospho-D-ribitylamino)uracil; 5-Amino-6-(1-D-ribitylamino)uracil; 7-Hydroxy-6-methyl-8-ribityllumazine; L-3,4-Dihydroxybutan-2-one 4-phosphate; 2-Amino-5-formylamino-6-(5-phospho-D-ribosylamino)pyrimidin-4(3H)-one; 2,5-Diamino-6-(5-phospho-D-ribitylamino)pyrimidin-4(3H)-one; Dimethylallyl phosphate; Prenylated FMNH2

This pathway is Riboflavin metabolism - Leuconostoc mesenteroides subsp. mesenteroides ATCC 8293.
KEGG pathway lme00740
Class: Metabolism > Metabolism of cofactors and vitamins

## Related pathways
  Pentose phosphate pathway; Pentose and glucuronate interconversions; Purine metabolism; Porphyrin metabolism; Terpenoid backbone biosynthesis
